MapMan bin: Lipid metabolism > fatty acid biosynthesis > endoplasmic reticulum-localized fatty acid elongase (FAE) system > fatty acid elongation complex > 3-hydroxyacyl-CoA dehydratase (HCD)
Species: Lupinus albus
Database: MapMan bin assignment (PLAZA 5.0)
Identifier: 5.1.6.1.2
Parent bin: Lipid metabolism > fatty acid biosynthesis > endoplasmic reticulum-localized fatty acid elongase (FAE) system > fatty acid elongation complex

Genes assigned to this bin (1):
- Lalb_Chr05g0216341
